# Valine, leucine and isoleucine biosynthesis - Porphyromonas somerae
KEGG pathway psoe00290
Organism: Porphyromonas somerae (Prokaryotes > Bacteria > Bacteroidota > Porphyromonas)
Derived from the reference map by orthology, which does not show that the pathway is active here.
Class: Metabolism > Amino acid metabolism

Reactions
- 3-Methyl-2-oxobutanoic acid => L-Valine. L-Valine + 2-Oxoglutarate <=> 3-Methyl-2-oxobutanoic acid + L-Glutamate (R01214, EC 2.6.1.42). Catalysed by branched-chain amino acid aminotransferase: CE91St14_11720.
- (S)-3-Methyl-2-oxopentanoic acid => L-Isoleucine. L-Isoleucine + 2-Oxoglutarate <=> (S)-3-Methyl-2-oxopentanoic acid + L-Glutamate (R02199, EC 2.6.1.42). Catalysed by branched-chain amino acid aminotransferase: CE91St14_11720.
- L-Leucine <=> 4-Methyl-2-oxopentanoate. L-Leucine + 2-Oxoglutarate <=> 4-Methyl-2-oxopentanoate + L-Glutamate (R01090, EC 2.6.1.42). Catalysed by branched-chain amino acid aminotransferase: CE91St14_11720.
